FMN biosynthesis in Zygotorulaspora mrakii

Class: Cofactor biosynthesis. Proteins placed by automatic annotation (unreviewed entries).

Other members. Genes: HG535_0F05060 (A0A7H9B6P9)
